A KEGG organism pathway
Organism: Corynebacterium camporealensis (Prokaryotes > Bacteria > Actinomycetota > Corynebacterium)
Genes are placed on KEGG's reference pathway by orthology. The organism may not use every step.

Genes
* UL81_r03465: 16S ribosomal RNA [K01977]
* UL81_r05655: 16S ribosomal RNA [K01977]
* UL81_r09525: 16S ribosomal RNA [K01977]
* UL81_r11175: 16S ribosomal RNA [K01977]
* UL81_r03470: 23S ribosomal RNA [K01980]
* UL81_r05660: 23S ribosomal RNA [K01980]
* UL81_r09520: 23S ribosomal RNA [K01980]
* UL81_r11170: 23S ribosomal RNA [K01980]
* UL81_r03475: 5S ribosomal RNA [K01985]
* UL81_r05665: 5S ribosomal RNA [K01985]
* UL81_r09515: 5S ribosomal RNA [K01985]
* UL81_r11165: 5S ribosomal RNA [K01985]
* rpsA (UL81_05490): SSU ribosomal protein S1P [K02945]
* rpsB (UL81_07345): ribosomal protein S2 [K02967]
* rpsC (UL81_01840): ribosomal protein S3, bacterial type [K02982]
* rpsD (UL81_01995): SSU ribosomal protein S4P [K02986]
* rpsE (UL81_01945): ribosomal protein S5, bacterial/organelle type [K02988]
* rpsF (UL81_11240): ribosomal protein S6 [K02990]
* rpsG (UL81_01755): SSU ribosomal protein S7P [K02992]
* rpsH (UL81_01930): ribosomal protein S8 [K02994]
* UL81_02055: ribosomal protein S9 [K02996]
* rpsJ (UL81_01805): SSU ribosomal protein S10P [K02946]
* rpsK (UL81_01990): SSU ribosomal protein S11P [K02948]
* rpsL (UL81_01750): SSU ribosomal protein S12P [K02950]
* rpsM (UL81_01985): SSU ribosomal protein S13P [K02952]
* UL81_03765: SSU ribosomal protein S14P [K02954]
* rpsO (UL81_07140): ribosomal protein S15 [K02956]
* rpsP (UL81_07415): ribosomal protein S16 [K02959]
* rpsQ (UL81_01855): 30S ribosomal protein S17 [K02961]
* rpsR (UL81_03760): SSU ribosomal protein S18P [K02963]
* rpsS (UL81_01830): SSU ribosomal protein S19P [K02965]
* UL81_08685: ribosomal protein S20 [K02968]
* rplA (UL81_01610): ribosomal protein L1 [K02863]
* rplB (UL81_01825): LSU ribosomal protein L2P [K02886]
* rplC (UL81_01810): 50S ribosomal protein L3, bacterial [K02906]
* rplD (UL81_01815): 50S ribosomal protein L4, bacterial/organelle [K02926]
* rplE (UL81_01895): ribosomal protein L5 [K02931]
* rplF (UL81_01935): ribosomal protein L6, bacterial type [K02933]
* rplI (UL81_11230): ribosomal protein L9 [K02939]
* rplJ (UL81_01645): LSU ribosomal protein L10P [K02864]
* rplK (UL81_01605): LSU ribosomal protein L11P [K02867]
* rplL (UL81_01650): LSU ribosomal protein L12P [K02935]
* rplM (UL81_02050): LSU ribosomal protein L13P [K02871]
* rplN (UL81_01885): LSU ribosomal protein L14P [K02874]
* rplO (UL81_01955): LSU ribosomal protein L15P [K02876]
* rplP (UL81_01845): LSU ribosomal protein L16P [K02878]
* rplQ (UL81_02005): ribosomal protein L17 [K02879]
* rplR (UL81_01940): ribosomal protein L18, bacterial type [K02881]
* rplS (UL81_07395): ribosomal protein L19 [K02884]
* rplT (UL81_05555): LSU ribosomal protein L20P [K02887]
* rplU (UL81_08820): ribosomal protein L21 [K02888]
* rplV (UL81_01835): ribosomal protein L22, bacterial type [K02890]
* rplW (UL81_01820): ribosomal protein L23 [K02892]
* rplX (UL81_01890): ribosomal protein L24, bacterial/organelle [K02895]
* rplY (UL81_04125): ribosomal protein L25, Ctc-form [K02897]
* rpmA (UL81_08815): ribosomal protein L27 [K02899]
* UL81_03775: ribosomal protein L28 [K02902]
* UL81_01850: ribosomal protein L29 [K02904]
* UL81_01950: ribosomal protein L30, bacterial/organelle [K02907]
* rpmE (UL81_03780): LSU ribosomal protein L31P [K02909]
* UL81_03785: ribosomal protein L32 [K02911]
* UL81_03770: LSU ribosomal protein L33P [K02913]
* UL81_11585: Ribosomal protein L34 [K02914]
* UL81_05550: ribosomal protein L35 [K02916]
* UL81_09290: LSU ribosomal protein L36P [K02919]

Name of this pathway: Ribosome - Corynebacterium camporealensis
KEGG pathway ccj03010
Class: Genetic Information Processing > Translation
